Phagosome - Dendroctonus ponderosae (mountain pine beetle)
KEGG pathway dpa04145
Organism: Dendroctonus ponderosae (mountain pine beetle) (Eukaryotes > Animals > Insects > Coleoptera)
Projected from a reference pathway through KEGG orthologs, so not all of it need apply to this organism.
Class: Cellular Processes > Transport and catabolism

Interactions and regulation (reference wiring, genes placed by orthology)
  Key: -> activation, -| inhibition, => induced expression, =| repressed expression, --- binding, -+- dissociation, ..> indirect effect, -/- lost interaction, ... state change.
  Rab5 --- Pi3K59F

Genes
  109535875: syntaxin-12 [K08488]
  109534455: actin, muscle [K05692]
  109536631: actin-5C [K05692]
  109538069: actin, muscle [K05692]
  109544131: actin, cytoplasmic [K05692]
  125502359: actin-5C [K05692]
  109541504: dynamin isoform X2 [K01528; EC 3.6.5.5]
  109545932: dynamin isoform X1 [K01528; EC 3.6.5.5]
  109539686: syntaxin-18 [K08492]
  Sec22 (109541391): vesicle-trafficking protein SEC22b-B [K08517]
  Pi3K92E (109538758): phosphatidylinositol 4,5-bisphosphate 3-kinase catalytic subunit delta isoform [K00922; EC 2.7.1.153]
  Pi3K21B (109540864): phosphatidylinositol 3-kinase regulatory subunit alpha isoform X1 [K02649]
  Gapvd1 (109533537): GTPase-activating protein and VPS9 domain-containing protein 1-like isoform X1 [K27566]
  Rabex-5 (109533692): rab5 GDP/GTP exchange factor isoform X1 [K20131]
  Rab5 (109538641): ras-related protein Rab-5B [K07888]
  Pi3K59F (109546210): phosphatidylinositol 3-kinase catalytic subunit type 3 isoform X2 [K00914; EC 2.7.1.137]
  Hrs (109544450): hepatocyte growth factor-regulated tyrosine kinase substrate [K12182]
  109540803: V-type proton ATPase catalytic subunit [K02145; EC 7.1.2.2]
  Vha55 (109545487): V-type proton ATPase subunit [K02147]
  Vha44 (109535999): V-type proton ATPase subunit [K02148]
